# Purine metabolism - Shigella boydii CDC 3083-94 (serotype 18)
KEGG pathway sbc00230
Organism: Shigella boydii CDC 3083-94 (serotype 18) (Prokaryotes > Bacteria > Enterobacteria > Shigella)
Projected from a reference pathway through KEGG orthologs, so not all of it need apply to this organism.
Class: Metabolism > Nucleotide metabolism

De novo purine biosynthesis, PRPP + glutamine => IMP (module M00048, complete in this genome)
Step 1: 5-Phospho-alpha-D-ribose 1-diphosphate + L-Glutamine => 5-Phosphoribosylamine. 5-Phosphoribosylamine + Diphosphate + L-Glutamate <=> L-Glutamine + 5-Phospho-alpha-D-ribose 1-diphosphate + H2O (R01072, EC 2.4.2.14). Catalysed by amidophosphoribosyltransferase: purF (SbBS512_E2690).
Step 2: 5-Phosphoribosylamine => 5'-Phosphoribosylglycinamide. ATP + 5-Phosphoribosylamine + Glycine <=> ADP + Orthophosphate + 5'-Phosphoribosylglycinamide (R04144, EC 6.3.4.13). Catalysed by phosphoribosylamine---glycine ligase: purD (SbBS512_E4496).
Step 3: 5'-Phosphoribosylglycinamide => 5'-Phosphoribosyl-N-formylglycinamide. 10-Formyltetrahydrofolate + 5'-Phosphoribosylglycinamide <=> Tetrahydrofolate + 5'-Phosphoribosyl-N-formylglycinamide (R04325, EC 2.1.2.2). Catalysed by phosphoribosylglycinamide formyltransferase 1: purN (SbBS512_E2874). Alternatively: Formate + ATP + 5'-Phosphoribosylglycinamide <=> ADP + Orthophosphate + 5'-Phosphoribosyl-N-formylglycinamide (R06974, EC 6.3.1.21). Catalysed by phosphoribosylglycinamide formyltransferase 2: purT (SbBS512_E2124).
Step 4: 5'-Phosphoribosyl-N-formylglycinamide => 2-(Formamido)-N1-(5'-phosphoribosyl)acetamidine. ATP + 5'-Phosphoribosyl-N-formylglycinamide + L-Glutamine + H2O <=> ADP + Orthophosphate + 2-(Formamido)-N1-(5'-phosphoribosyl)acetamidine + L-Glutamate (R04463, EC 6.3.5.3). Catalysed by phosphoribosylformylglycinamidine synthase: purL (SbBS512_E2922).
Step 5: 2-(Formamido)-N1-(5'-phosphoribosyl)acetamidine => Aminoimidazole ribotide. ATP + 2-(Formamido)-N1-(5'-phosphoribosyl)acetamidine <=> ADP + Orthophosphate + Aminoimidazole ribotide (R04208, EC 6.3.3.1). Catalysed by phosphoribosylformylglycinamidine cyclo-ligase: purM (SbBS512_E2873).
Step 6: Aminoimidazole ribotide => 5-Carboxyamino-1-(5-phospho-D-ribosyl)imidazole. ATP + Aminoimidazole ribotide + HCO3- <=> ADP + Orthophosphate + 5-Carboxyamino-1-(5-phospho-D-ribosyl)imidazole (R07404, EC 6.3.4.18). Catalysed by 5-(carboxyamino)imidazole ribonucleotide synthase: purK (SbBS512_E0452).
Step 7: 5-Carboxyamino-1-(5-phospho-D-ribosyl)imidazole <=> 1-(5-Phospho-D-ribosyl)-5-amino-4-imidazolecarboxylate (R07405, EC 5.4.99.18). Catalysed by 5-(carboxyamino)imidazole ribonucleotide mutase: purE (SbBS512_E0451).
Step 8: 1-(5-Phospho-D-ribosyl)-5-amino-4-imidazolecarboxylate <=> 1-(5'-Phosphoribosyl)-5-amino-4-(N-succinocarboxamide)-imidazole. ATP + 1-(5-Phospho-D-ribosyl)-5-amino-4-imidazolecarboxylate + L-Aspartate <=> ADP + Orthophosphate + 1-(5'-Phosphoribosyl)-5-amino-4-(N-succinocarboxamide)-imidazole (R04591, EC 6.3.2.6). Catalysed by phosphoribosylaminoimidazole-succinocarboxamide synthase: purC (SbBS512_E2848).
Step 9: 1-(5'-Phosphoribosyl)-5-amino-4-(N-succinocarboxamide)-imidazole <=> 1-(5'-Phosphoribosyl)-5-amino-4-imidazolecarboxamide. 1-(5'-Phosphoribosyl)-5-amino-4-(N-succinocarboxamide)-imidazole <=> Fumarate + 1-(5'-Phosphoribosyl)-5-amino-4-imidazolecarboxamide (R04559, EC 4.3.2.2). Catalysed by adenylosuccinate lyase: purB (SbBS512_E1309).
Step 10: 1-(5'-Phosphoribosyl)-5-amino-4-imidazolecarboxamide => 1-(5'-Phosphoribosyl)-5-formamido-4-imidazolecarboxamide. 10-Formyltetrahydrofolate + 1-(5'-Phosphoribosyl)-5-amino-4-imidazolecarboxamide <=> Tetrahydrofolate + 1-(5'-Phosphoribosyl)-5-formamido-4-imidazolecarboxamide (R04560, EC 2.1.2.3). Catalysed by phosphoribosylaminoimidazolecarboxamide formyltransferase / IMP cyclohydrolase: purH (SbBS512_E4498).
Step 11: 1-(5'-Phosphoribosyl)-5-formamido-4-imidazolecarboxamide <=> IMP. IMP + H2O <=> 1-(5'-Phosphoribosyl)-5-formamido-4-imidazolecarboxamide (R01127, EC 3.5.4.10). Catalysed by phosphoribosylaminoimidazolecarboxamide formyltransferase / IMP cyclohydrolase: purH.

Guanine ribonucleotide biosynthesis, IMP => GDP,GTP (module M00050, complete in this genome)
Step 1: IMP => Xanthosine 5'-phosphate. IMP + NAD+ + H2O <=> Xanthosine 5'-phosphate + NADH + H+ (R01130, EC 1.1.1.205). Catalysed by IMP dehydrogenase: guaB (SbBS512_E2883).
Step 2: Xanthosine 5'-phosphate => GMP. ATP + Xanthosine 5'-phosphate + Ammonia <=> AMP + Diphosphate + GMP (R01230, EC 6.3.5.2). Catalysed by GMP synthase (glutamine-hydrolysing): guaA (SbBS512_E2882). Alternatively: ATP + Xanthosine 5'-phosphate + L-Glutamine + H2O <=> AMP + Diphosphate + GMP + L-Glutamate (R01231, EC 6.3.5.2). Catalysed by GMP synthase (glutamine-hydrolysing): guaA.
Step 3: GMP <=> GDP. ATP + GMP <=> ADP + GDP (R00332, EC 2.7.4.8). Catalysed by guanylate kinase: gmk (SbBS512_E4099).
Step 4: GDP <=> GTP. ATP + GDP <=> ADP + GTP (R00330, EC 2.7.4.6). Catalysed by nucleoside-diphosphate kinase: ndk (SbBS512_E2893).

Adenine ribonucleotide biosynthesis, IMP => ADP,ATP (module M00049, complete in this genome)
Step 1: IMP => N6-(1,2-Dicarboxyethyl)-AMP. GTP + IMP + L-Aspartate <=> GDP + Orthophosphate + N6-(1,2-Dicarboxyethyl)-AMP (R01135, EC 6.3.4.4). Catalysed by adenylosuccinate synthase: purA (SbBS512_E4708).
Step 2: N6-(1,2-Dicarboxyethyl)-AMP => AMP. N6-(1,2-Dicarboxyethyl)-AMP <=> Fumarate + AMP (R01083, EC 4.3.2.2). Catalysed by adenylosuccinate lyase: purB.
Step 3: AMP <=> ADP. ATP + AMP <=> 2 ADP (R00127, EC 2.7.4.3). Catalysed by adenylate kinase: adk (SbBS512_E0406).
Step 4: ADP <=> ATP. ATP + NDP <=> ADP + Nucleoside triphosphate (R00331, EC 2.7.4.6). Catalysed by nucleoside-diphosphate kinase: ndk.

Deoxyribonucleotide biosynthesis, ADP/GDP/CDP/UDP => dATP/dGTP/dCTP/dUTP (module M00053, complete in this genome)
Step 1: ADP => dADP. dADP + Thioredoxin disulfide + H2O <=> Thioredoxin + ADP (R02017, EC 1.17.4.1). Catalysed by ribonucleoside-diphosphate reductase alpha chain: nrdA (SbBS512_E2614), nrdE (SbBS512_E3204); ribonucleoside-diphosphate reductase beta chain: nrdF (SbBS512_E3203), nrdB (SbBS512_E2615).
Step 2: dADP <=> dATP. ATP + dADP <=> ADP + dATP (R01137, EC 2.7.4.6). Catalysed by nucleoside-diphosphate kinase: ndk.
Step 3: New starting compound: GDP => dGDP. dGDP + Thioredoxin disulfide + H2O <=> GDP + Thioredoxin (R02019, EC 1.17.4.1). Catalysed by ribonucleoside-diphosphate reductase alpha chain: nrdA, nrdE; ribonucleoside-diphosphate reductase beta chain: nrdF, nrdB.
Step 4: dGDP <=> dGTP. ATP + dGDP <=> ADP + dGTP (R01857, EC 2.7.4.6). Catalysed by nucleoside-diphosphate kinase: ndk.
Step 5: New starting compound: CDP => dCDP. dCDP + Thioredoxin disulfide + H2O <=> Thioredoxin + CDP (R02024, EC 1.17.4.1). Catalysed by ribonucleoside-diphosphate reductase alpha chain: nrdA, nrdE; ribonucleoside-diphosphate reductase beta chain: nrdF, nrdB.
Step 6: dCDP => dCTP. ATP + dCDP <=> ADP + dCTP (R02326, EC 2.7.4.6). Catalysed by nucleoside-diphosphate kinase: ndk.
Step 7: New starting compound: UDP => dUDP. dUDP + Thioredoxin disulfide + H2O <=> Thioredoxin + UDP (R02018, EC 1.17.4.1). Catalysed by ribonucleoside-diphosphate reductase alpha chain: nrdA, nrdE; ribonucleoside-diphosphate reductase beta chain: nrdF, nrdB.
Step 8: dUDP => dUTP. ATP + dUDP <=> ADP + dUTP (R02331, EC 2.7.4.6). Catalysed by nucleoside-diphosphate kinase: ndk.

Adenine ribonucleotide degradation, AMP => Urate (module M00958, partly present)
Step 1: AMP => IMP. Reaction R00181. No gene is listed for this step.
Step 2: IMP => Inosine. IMP + H2O <=> Inosine + Orthophosphate (R01126, EC 3.1.3.5, 3.1.3.-). Catalysed by 5'-nucleotidase: nagD (SbBS512_E0576); 5'/3'-nucleotidase: surE (SbBS512_E3130); 5'-nucleotidase / UDP-sugar diphosphatase: SbBS512_A0223, ushA (SbBS512_E0415); GMP/IMP 5'-nucleotidase: SbBS512_E3777.
Step 3: From the substrate of step 1: AMP => Adenosine. AMP + H2O <=> Adenosine + Orthophosphate (R00183, EC 3.1.3.5). Catalysed by 5'-nucleotidase: nagD; 5'/3'-nucleotidase: surE; 5'-nucleotidase / UDP-sugar diphosphatase: SbBS512_A0223, ushA.
Step 4: Adenosine => Inosine. Adenosine + H2O <=> Inosine + Ammonia (R01560, EC 3.5.4.4). Catalysed by adenosine deaminase: add (SbBS512_E1811); purine-nucleoside/S-methyl-5'-thioadenosine phosphorylase / adenosine deaminase: SbBS512_E2974.
Step 5: Inosine <=> Hypoxanthine. Inosine + Orthophosphate <=> Hypoxanthine + alpha-D-Ribose 1-phosphate (R01863, EC 2.4.2.1). Catalysed by purine-nucleoside phosphorylase: deoD (SbBS512_E4931); purine-nucleoside/S-methyl-5'-thioadenosine phosphorylase / adenosine deaminase: SbBS512_E2974; purine/pyrimidine-nucleoside phosphorylase: SbBS512_E0308.
Step 6: Hypoxanthine => Xanthine. Reaction R01768 or R01769. No gene is listed for this step.
Step 7: Xanthine => Urate. Reaction R02103 or R02107. No gene is listed for this step.

Guanine ribonucleotide degradation, GMP => Urate (module M00959, partly present)
Step 1: GMP => Guanosine. GMP + H2O <=> Guanosine + Orthophosphate (R01227, EC 3.1.3.5, 3.1.3.-). Catalysed by 5'-nucleotidase: nagD; 5'/3'-nucleotidase: surE; 5'-nucleotidase / UDP-sugar diphosphatase: SbBS512_A0223, ushA; GMP/IMP 5'-nucleotidase: SbBS512_E3777.
Step 2: Guanosine <=> Guanine. Guanosine + Orthophosphate <=> Guanine + alpha-D-Ribose 1-phosphate (R02147, EC 2.4.2.1). Catalysed by purine-nucleoside phosphorylase: deoD; purine-nucleoside/S-methyl-5'-thioadenosine phosphorylase / adenosine deaminase: SbBS512_E2974; purine/pyrimidine-nucleoside phosphorylase: SbBS512_E0308.
Step 3: Guanine => Xanthine. Reaction R01676. No gene is listed for this step.
Step 4: Xanthine => Urate. Reaction R02103 or R02107. No gene is listed for this step.

Further reactions
5-Hydroxyisourate => 5-Hydroxy-2-oxo-4-ureido-2,5-dihydro-1H-imidazole-5-carboxylate. 5-Hydroxyisourate + H2O <=> 5-Hydroxy-2-oxo-4-ureido-2,5-dihydro-1H-imidazole-5-carboxylate (R06601, EC 3.5.2.17). Catalysed by 5-hydroxyisourate hydrolase: SbBS512_E0913.
D-Ribose 5-phosphate => 5-Phospho-alpha-D-ribose 1-diphosphate. ATP + D-Ribose 5-phosphate <=> AMP + 5-Phospho-alpha-D-ribose 1-diphosphate (R01049, EC 2.7.6.1). Catalysed by ribose-phosphate pyrophosphokinase: prs (SbBS512_E1371).
1-(5'-Phosphoribosyl)-5-amino-4-imidazolecarboxamide <=> 5-Amino-4-imidazolecarboxyamide. 1-(5'-Phosphoribosyl)-5-amino-4-imidazolecarboxamide + Diphosphate <=> 5-Amino-4-imidazolecarboxyamide + 5-Phospho-alpha-D-ribose 1-diphosphate (R04378, EC 2.4.2.7). Catalysed by adenine phosphoribosyltransferase: apt (SbBS512_E0401).
AMP => Adenine. AMP + H2O <=> Adenine + D-Ribose 5-phosphate (R00182, EC 3.2.2.4). Catalysed by AMP nucleosidase: amn (SbBS512_E0986); pyrimidine/purine-5'-nucleotide nucleosidase: SbBS512_E3077.
Adenine => Hypoxanthine. Adenine + H2O <=> Hypoxanthine + Ammonia (R01244, EC 3.5.4.2). Catalysed by adenine deaminase: ade (SbBS512_E4254).
Hypoxanthine => IMP. IMP + Diphosphate <=> Hypoxanthine + 5-Phospho-alpha-D-ribose 1-diphosphate (R01132, EC 2.4.2.8). Catalysed by hypoxanthine phosphoribosyltransferase: hpt (SbBS512_E0118).
Adenine <=> Deoxyadenosine. Deoxyadenosine + Orthophosphate <=> Adenine + 2-Deoxy-D-ribose 1-phosphate (R02557, EC 2.4.2.1). Catalysed by purine-nucleoside phosphorylase: deoD.
dAMP <=> dADP. ATP + dAMP <=> ADP + dADP (R01547, EC 2.7.4.3). Catalysed by adenylate kinase: adk.
dAMP <=> Deoxyadenosine. dAMP + H2O <=> Deoxyadenosine + Orthophosphate (R02088, EC 3.1.3.5, 3.1.3.89). Catalysed by 5'-nucleotidase: nagD; 5'/3'-nucleotidase: surE; 5'-deoxynucleotidase: yfbR (SbBS512_E2667); 5'-nucleotidase / UDP-sugar diphosphatase: SbBS512_A0223, ushA.
Deoxyadenosine => Deoxyinosine. Deoxyadenosine + H2O <=> Deoxyinosine + Ammonia (R02556, EC 3.5.4.4). Catalysed by adenosine deaminase: add.
Deoxyinosine <=> Hypoxanthine. Deoxyinosine + Orthophosphate <=> Hypoxanthine + 2-Deoxy-D-ribose 1-phosphate (R02748, EC 2.4.2.1). Catalysed by purine-nucleoside phosphorylase: deoD.
AMP <=> Adenine. AMP + Diphosphate <=> Adenine + 5-Phospho-alpha-D-ribose 1-diphosphate (R00190, EC 2.4.2.7). Catalysed by adenine phosphoribosyltransferase: apt.
Inosine <=> IMP. ATP + Inosine <=> ADP + IMP (R01131, EC 2.7.1.73). Catalysed by inosine kinase: gsk (SbBS512_E0409).
Adenosine <=> Adenine. Adenosine + Orthophosphate <=> Adenine + alpha-D-Ribose 1-phosphate (R01561, EC 2.4.2.1). Catalysed by purine-nucleoside phosphorylase: deoD; purine-nucleoside/S-methyl-5'-thioadenosine phosphorylase / adenosine deaminase: SbBS512_E2974; purine/pyrimidine-nucleoside phosphorylase: SbBS512_E0308.
Xanthine => Xanthosine 5'-phosphate. Xanthosine 5'-phosphate + Diphosphate <=> Xanthine + 5-Phospho-alpha-D-ribose 1-diphosphate (R02142, EC 2.4.2.22, 2.4.2.8). Catalysed by hypoxanthine phosphoribosyltransferase: hpt; xanthine phosphoribosyltransferase: gpt (SbBS512_E0235).
Xanthosine 5'-phosphate => Xanthosine. Xanthosine 5'-phosphate + H2O <=> Xanthosine + Orthophosphate (R02719, EC 3.1.3.5). Catalysed by 5'-nucleotidase: nagD; 5'/3'-nucleotidase: surE; 5'-nucleotidase / UDP-sugar diphosphatase: SbBS512_A0223, ushA.
Xanthosine <=> Xanthine. Xanthosine + Orthophosphate <=> Xanthine + alpha-D-Ribose 1-phosphate (R02297, EC 2.4.2.1). Catalysed by purine-nucleoside phosphorylase: deoD; purine/pyrimidine-nucleoside phosphorylase: SbBS512_E0308.
(S)-Ureidoglycolate <=> Urea + Glyoxylate. (S)-Ureidoglycolate <=> Glyoxylate + Urea (R00776, EC 4.3.2.3). Catalysed by ureidoglycolate lyase: allA (SbBS512_E0439).
P1,P4-Bis(5'-adenosyl)tetraphosphate => ADP. P1,P4-Bis(5'-adenosyl)tetraphosphate + H2O <=> 2 ADP (R00125, EC 3.6.1.41). Catalysed by bis(5'-nucleosyl)-tetraphosphatase (symmetrical): apaH (SbBS512_E0043).
ATP => AMP. ATP + H2O <=> AMP + Diphosphate (R00087, EC 3.6.1.9). Catalysed by nucleoside triphosphate diphosphatase: SbBS512_E3092.
ATP => 3',5'-Cyclic AMP. ATP <=> 3',5'-Cyclic AMP + Diphosphate (R00089, EC 4.6.1.1). Catalysed by adenylate cyclase, class 1: cyaA (SbBS512_E4265).
3',5'-Cyclic AMP => AMP. 3',5'-Cyclic AMP + H2O <=> AMP (R00191, EC 3.1.4.53). Catalysed by 3',5'-cyclic-AMP phosphodiesterase: icc (SbBS512_E3465).
ATP => dATP. ATP + Formate <=> dATP + CO2 + H2O (R11634, EC 1.1.98.6). Catalysed by ribonucleoside-triphosphate reductase (formate): nrdD (SbBS512_E4846).
GMP => IMP. IMP + Ammonia + NADP+ <=> GMP + NADPH + H+ (R01134, EC 1.7.1.7). Catalysed by GMP reductase: guaC (SbBS512_E0097).
GMP <=> Guanosine. ATP + Guanosine <=> ADP + GMP (R01228, EC 2.7.1.73). Catalysed by inosine kinase: gsk.
Guanine => GMP. GMP + Diphosphate <=> Guanine + 5-Phospho-alpha-D-ribose 1-diphosphate (R01229, EC 2.4.2.22, 2.4.2.8). Catalysed by hypoxanthine phosphoribosyltransferase: hpt; xanthine phosphoribosyltransferase: gpt.
dGTP => dGMP. dGTP + H2O <=> dGMP + Diphosphate (R01855, EC 3.6.1.-). Catalysed by XTP/dITP diphosphohydrolase: rdgB (SbBS512_E3386).
dGMP <=> Deoxyguanosine. dGMP + H2O <=> Deoxyguanosine + Orthophosphate (R01968, EC 3.1.3.5, 3.1.3.89). Catalysed by 5'-nucleotidase: nagD; 5'/3'-nucleotidase: surE; 5'-deoxynucleotidase: yfbR; 5'-nucleotidase / UDP-sugar diphosphatase: SbBS512_A0223, ushA.
dGMP <=> dGDP. ATP + dGMP <=> ADP + dGDP (R02090, EC 2.7.4.8). Catalysed by guanylate kinase: gmk.
N6-Succino-2-amino-2'-deoxyadenylate => dZMP. N6-Succino-2-amino-2'-deoxyadenylate <=> dZMP + Fumarate (R12851, EC 4.3.2.2). Catalysed by adenylosuccinate lyase: purB.
dZMP => dZDP. dZMP + ATP <=> dZDP + ADP (R12852, EC 2.7.4.8). Catalysed by guanylate kinase: gmk.
dZDP => dZTP. dZDP + ATP <=> dZTP + ADP (R12853, EC 2.7.4.6). Catalysed by nucleoside-diphosphate kinase: ndk.
Deoxyguanosine <=> Guanine. Deoxyguanosine + Orthophosphate <=> Guanine + 2-Deoxy-D-ribose 1-phosphate (R01969, EC 2.4.2.1). Catalysed by purine-nucleoside phosphorylase: deoD.
dGTP => Deoxyguanosine. dGTP + H2O <=> Deoxyguanosine + Triphosphate (R01856, EC 3.1.5.1). Catalysed by dGTPase: dgt (SbBS512_E0152).
GTP => GMP. GTP + H2O <=> GMP + Diphosphate (R00426, EC 3.6.1.9). Catalysed by nucleoside triphosphate diphosphatase: SbBS512_E3092.
GTP => Guanosine 3'-diphosphate 5'-triphosphate. ATP + GTP <=> AMP + Guanosine 3'-diphosphate 5'-triphosphate (R00429, EC 2.7.6.5). Catalysed by GTP pyrophosphokinase: relA (SbBS512_E3089); GTP diphosphokinase / guanosine-3',5'-bis(diphosphate) 3'-diphosphatase: spoT (SbBS512_E4101).
Guanosine 3'-diphosphate 5'-triphosphate <=> Guanosine 3',5'-bis(diphosphate). Guanosine 3'-diphosphate 5'-triphosphate + H2O <=> Guanosine 3',5'-bis(diphosphate) + Orthophosphate (R03409, EC 3.6.1.11, 3.6.1.40). Catalysed by exopolyphosphatase / guanosine-5'-triphosphate,3'-diphosphate pyrophosphatase: ppx (SbBS512_E2876), gppA (SbBS512_E4142).
Guanosine 3',5'-bis(diphosphate) <=> GDP. Guanosine 3',5'-bis(diphosphate) + H2O <=> GDP + Diphosphate (R00336, EC 3.1.7.2). Catalysed by GTP diphosphokinase / guanosine-3',5'-bis(diphosphate) 3'-diphosphatase: spoT.
GTP => 3',5'-Cyclic GMP. GTP <=> 3',5'-Cyclic GMP + Diphosphate (R00434, EC 4.6.1.1). Catalysed by adenylate cyclase, class 1: cyaA.
GTP => dGTP. GTP + Formate <=> dGTP + CO2 + H2O (R11633, EC 1.1.98.6). Catalysed by ribonucleoside-triphosphate reductase (formate): nrdD.
ITP => IDP. ITP + H2O <=> IDP + Orthophosphate (R00719, EC 3.6.1.73). Catalysed by inosine/xanthosine triphosphatase: SbBS512_E4942.
IDP <=> ITP. ATP + IDP <=> ADP + ITP (R00722, EC 2.7.4.6). Catalysed by nucleoside-diphosphate kinase: ndk.
ITP => IMP. ITP + H2O <=> IMP + Diphosphate (R00720, EC 3.6.1.66). Catalysed by XTP/dITP diphosphohydrolase: rdgB; nucleoside triphosphate diphosphatase: SbBS512_E3092.
ADP-ribose => D-Ribose 5-phosphate. ADP-ribose + H2O <=> AMP + D-Ribose 5-phosphate (R01054, EC 3.6.1.13, 3.6.1.-). Catalysed by ADP-ribose diphosphatase: SbBS512_E3467; ADP compounds hydrolase: nudE (SbBS512_E3774).
alpha-D-Ribose 1-phosphate <=> D-Ribose 5-phosphate (R01057, EC 5.4.2.2, 5.4.2.7). Catalysed by phosphoglucomutase: pgm (SbBS512_E0562); phosphopentomutase: deoB (SbBS512_E4930), SbBS512_E3757.
XTP => Xanthosine 5'-phosphate. XTP + H2O <=> Xanthosine 5'-phosphate + Diphosphate (R02720, EC 3.6.1.66). Catalysed by XTP/dITP diphosphohydrolase: rdgB.
dIDP <=> dITP. ATP + dIDP <=> ADP + dITP (R03530, EC 2.7.4.6). Catalysed by nucleoside-diphosphate kinase: ndk.
dITP => 2'-Deoxyinosine 5'-phosphate. dITP + H2O <=> 2'-Deoxyinosine 5'-phosphate + Diphosphate (R03531, EC 3.6.1.66). Catalysed by XTP/dITP diphosphohydrolase: rdgB.
2',3'-Cyclic AMP => 3'-AMP. 2',3'-Cyclic AMP + H2O <=> 3'-AMP (R03537, EC 3.1.4.16). Catalysed by 2',3'-cyclic-nucleotide 2'-phosphodiesterase / 3'-nucleotidase: SbBS512_E4754.
3'-AMP => Adenosine. 3'-AMP + H2O <=> Adenosine + Orthophosphate (R01562, EC 3.1.3.6). Catalysed by 2',3'-cyclic-nucleotide 2'-phosphodiesterase / 3'-nucleotidase: SbBS512_E4754; 5'/3'-nucleotidase: surE.
2',3'-Cyclic GMP => Guanosine 3'-phosphate. 2',3'-Cyclic GMP + H2O <=> Guanosine 3'-phosphate (R05135, EC 3.1.4.16). Catalysed by 2',3'-cyclic-nucleotide 2'-phosphodiesterase / 3'-nucleotidase: SbBS512_E4754.
Guanosine 3'-phosphate => Guanosine. Guanosine 3'-phosphate + H2O <=> Guanosine + Orthophosphate (R02148, EC 3.1.3.6). Catalysed by 2',3'-cyclic-nucleotide 2'-phosphodiesterase / 3'-nucleotidase: SbBS512_E4754; 5'/3'-nucleotidase: surE.
Sulfate => Adenylyl sulfate. ATP + Sulfate <=> Diphosphate + Adenylyl sulfate (R00529, EC 2.7.7.4). Catalysed by sulfate adenylyltransferase subunit 1: cysN (SbBS512_E3123); sulfate adenylyltransferase subunit 2: cysD (SbBS512_E3122).
Adenylyl sulfate => 3'-Phosphoadenylyl sulfate. ATP + Adenylyl sulfate <=> ADP + 3'-Phosphoadenylyl sulfate (R00509, EC 2.7.1.25). Catalysed by adenylylsulfate kinase: cysC (SbBS512_E3124).

Modules complete in this genome
De novo purine biosynthesis, PRPP + glutamine => IMP (M00048)
Adenine ribonucleotide biosynthesis, IMP => ADP,ATP (M00049)
Guanine ribonucleotide biosynthesis, IMP => GDP,GTP (M00050)
Deoxyribonucleotide biosynthesis, ADP/GDP/CDP/UDP => dATP/dGTP/dCTP/dUTP (M00053)
PRPP biosynthesis, ribose-5P => PRPP (M00005)
